7-cyano-7-deazaguanine biosynthesis in Janthinobacterium violaceinigrum

Class: Purine metabolism. Proteins placed by automatic annotation (unreviewed entries).

Member: 6-carboxytetrahydropterin synthase (EC 4.1.2.50). Genes: queD (GCN75_00255, A0A6I1IR66)
  7,8-dihydroneopterin 3'-triphosphate + H2O = 6-carboxy-5,6,7,8-tetrahydropterin + triphosphate + acetaldehyde + 2 H(+) [RHEA:27966]
Member: 7-carboxy-7-deazaguanine synthase (EC 4.3.99.3). Genes: queE (GCN75_00250, A0A6I1I9H1)
  6-carboxy-5,6,7,8-tetrahydropterin + H(+) = 7-carboxy-7-carbaguanine + NH4(+) [RHEA:27974]
Member: 7-cyano-7-deazaguanine synthase (EC 6.3.4.20). Genes: queC (GCN75_25895, A0A6I1I564)
  7-carboxy-7-carbaguanine + NH4(+) + 2 ATP = 7-cyano-7-carbaguanine + 2 AMP + 2 diphosphate + 2 H(+) [RHEA:27982]
